Organism: Methylocapsa D3K7, genome GCF_029855125.1 (Alphaproteobacteria); 5 of 8 orthologous groups of one pathway present.

- PlsC, 1-acyl-sn-glycerol-3-phosphate acyltransferase (COG0204; EC 2.3.1.51): QEV83_RS13035 (WP_280128154.1, 274 aa), QEV83_RS18085 (WP_280129042.1, 255 aa)
- CdsA, CDP-diglyceride synthetase (COG0575; EC 2.7.7.41): QEV83_RS03405 (WP_280129862.1, 317 aa)
- Cls, Phosphatidylserine/phosphatidylglycerophosphate/cardiolipin synthase (COG1502; EC 2.7.8.8): QEV83_RS00935 (WP_280129442.1, 458 aa), QEV83_RS01565 (WP_280129546.1, 185 aa), QEV83_RS05210 (WP_280130176.1, 192 aa)
- Psd, Phosphatidylserine decarboxylase (COG0688; EC 4.1.1.65): QEV83_RS00295 (WP_280129330.1, 289 aa), QEV83_RS09710 (WP_280127553.1, 232 aa)
- PgsA, Phosphatidylglycerophosphate synthase (COG0558; EC 2.7.8.5): QEV83_RS17505 (WP_280128940.1, 182 aa), QEV83_RS19150 (WP_280129232.1, 198 aa)
Not found in this genome: PlsB (COG2937), PgpA (COG1267), PgpB (COG0671)

Pathway or system: Phospholipid biosynthesis.
